Pathway: DNA replication - Klebsiella pasteurii
KEGG pathway kpas03030
Organism: Klebsiella pasteurii (Prokaryotes > Bacteria > Enterobacteria > Klebsiella)
Projected from a reference pathway through KEGG orthologs, so not all of it need apply to this organism.
Class: Genetic Information Processing > Replication and repair

[Genes]
  ligB (LUW96_05950): NAD-dependent DNA ligase LigB [K01972; EC 6.5.1.2]
  ligA (LUW96_27485): NAD-dependent DNA ligase LigA [K01972; EC 6.5.1.2]
  dnaB (LUW96_08450): replicative DNA helicase [K02314; EC 5.6.2.3]
  dnaG (LUW96_03065): DNA primase [K02316; EC 2.7.7.101]
  polA (LUW96_06840): DNA polymerase I [K02335; EC 2.7.7.7]
  dnaE (LUW96_11720): DNA polymerase III subunit alpha [K02337; EC 2.7.7.7]
  dnaN (LUW96_06515): DNA polymerase III subunit beta [K02338; EC 2.7.7.7]
  holC (LUW96_09525): DNA polymerase III subunit chi [K02339; EC 2.7.7.7]
  holA (LUW96_14955): DNA polymerase III subunit delta [K02340; EC 2.7.7.7]
  holB (LUW96_17955): DNA polymerase III subunit delta' [K02341; EC 2.7.7.7]
  dnaQ (LUW96_11890): DNA polymerase III subunit epsilon [K02342; EC 2.7.7.7]
  LUW96_29600: 3'-5' exonuclease [K02342; EC 2.7.7.7]
  dnaX (LUW96_13360): DNA polymerase III subunit gamma/tau [K02343; EC 2.7.7.7]
  LUW96_10535: DNA polymerase III subunit psi [K02344; EC 2.7.7.7]
  LUW96_13795: DNA polymerase III subunit theta [K02345; EC 2.7.7.7]
  LUW96_24435: DNA polymerase III subunit theta [K02345; EC 2.7.7.7]
  ssb1 (LUW96_08495): single-stranded DNA-binding protein SSB1 [K03111]
  ssb (LUW96_29245): single-stranded DNA-binding protein [K03111]
  rnhA (LUW96_11885): ribonuclease HI [K03469; EC 3.1.26.4]
  rnhB (LUW96_11715): ribonuclease HII [K03470; EC 3.1.26.4]
